Nitrogen metabolism in Plasmodium ovale

Class: Energy metabolism. Proteins placed by automatic annotation (unreviewed entries).

Member: glutamate synthase (NADH) (EC 1.4.1.14). Genes: PocGH01_13025000 (POCGH01_13025000, A0A1D3TMB0)
  2 L-glutamate + NAD(+) = L-glutamine + 2-oxoglutarate + NADH + H(+) [RHEA:13753]
